Glutamate metabolism in Geoalkalibacter subterraneus Red1
Subsystem of EMBL GEMs Geoalkalibacter subterraneus Red1, a genome-scale metabolic model of Geoalkalibacter subterraneus Red1. It holds 5 reactions and 8 genes.
The model file names no subsystems; reactions are grouped by the subsystem or pathway that their identifiers have in BiGG, VMH, KEGG or MetaCyc, so a group may be only a fragment of its pathway.

1. Glutamine synthetase (GLNS), EC 6.3.1.2
   ATP + L-Glutamate + Ammonium -> ADP + L-Glutamine + H+ + Phosphate  (cytosol)
   Genes: WP_040200351.1

2. Glutaminase (GLUN), EC 6.3.5.5
   L-Glutamine + H2O -> L-Glutamate + Ammonium  (cytosol)
   Genes: WP_040202229.1

3. Glutamate dehydrogenase  NAD (GLUDxi), EC 1.4.1.4
   L-Glutamate + H2O + NAD+ -> 2-Oxoglutarate + H+ + NADH + Ammonium  (cytosol)
   Genes: WP_084211805.1

4. Glutamate dehydrogenase (NADP) (GLUDy), EC 1.4.1.4
   L-Glutamate + H2O + NADP+ <-> 2-Oxoglutarate + H+ + NADPH + Ammonium  (cytosol)
   Genes: WP_040199231.1

5. Glutamate synthase (NADPH) (GLUSy), EC 1.4.1.13
   2-Oxoglutarate + L-Glutamine + H+ + NADPH -> 2 L-Glutamate + NADP+  (cytosol)
   Genes: (WP_040199982.1 and WP_052464376.1) or (WP_040201257.1 and WP_040201258.1)

Genes: WP_040200351.1, WP_084211805.1, WP_040199231.1, WP_040202229.1, WP_040199982.1, WP_052464376.1, WP_040201257.1, WP_040201258.1